fatty acid β-oxidation II (peroxisome)

Organism: Zea mays CML247
Source: MaizeGDB_E2P2_CML247 E2P2 pathway table (computationally predicted pathway/genome database)

Identifier: PWY-5136
Synonyms: fatty acid β-oxidation II (plants)
Pathway class: Fatty Acid Degradation
Part of: superpathway of glyoxylate cycle and fatty acid degradation
Linked pathways: a (2E)-2-enoyl-CoA -> fatty acid β-oxidation III (unsaturated, odd number); a 2,3,4-saturated (3S)-3-hydroxyacyl-CoA -> unsaturated, even numbered fatty acid β-oxidation
Evidence in the reference record: computational

Summary (from the reference record of this pathway):
The major site for fatty acid β-oxidation in animal cells is the mitochondrion. In plant cells, on the other side, the major sites are the peroxisome and glyoxysome (a specialized peroxisome found only in germinating seeds). The mitochondrion is also active, but is most likely reponsible only for degradation of branched-chain fatty acids. Another major difference lies in the structure of the enzymes. In animal mitochondria each enzyme of β-oxidation is a separate soluble protein. In contrast, plant peroxisomes and glyoxysomes contain multifunctional proteins (MFP) that catalyze multiple steps of the pathway. The main biochemical difference between the animal and bacterial β-oxidation pathway (see fatty acid β-oxidation I (generic)) and the plant peroxisomal counterpart lies in the first step, which converts an acyl-CoA to a (2E)-2-enoyl-CoA. In bacteria or animal mitochondria, this reaction is catalyzed by acyl-CoA dehydrogenase. The electrons removed by the oxidation pass through the respiratory chain to oxygen, generating water as the final product. In plant peroxisomes, this reaction is catalyzed by short-chain acyl-CoA oxidase. The electrons pass directly to oxygen and produce hydrogen peroxide, which is immediately cleaved by peroxisomal catalases. It is still debated whether fatty acids are activated to acyl-CoAs prior or after their transportation into peroxisomes. Two peroxisomal acyl-CoA synthetases have been recently identified and characterized from Arabidopsis thaliana [PMID 12366803]. Both enzymes are able to activate the full spectrum of fatty acids naturally found in the seed, and both genes are strongly induced during seed germination. These observations suggest that the two peroxisomal enzymes are involved in the fatty acid β-oxidation pathway.

Reactions in order:
1. a 2,3,4-saturated fatty acid + coenzyme A + ATP => a 2,3,4-saturated fatty acyl CoA + diphosphate + AMP (EC 6.2.1; ACYLCOASYN-RXN)
   no enzyme is linked to this step in the database
2. a 2,3,4-saturated fatty acyl CoA + dioxygen => a (2E)-2-enoyl-CoA + hydrogen peroxide (EC 1.3.3.6; RXN-11026)
   enzyme: acyl-CoA oxidase, encoded by Zm00023ab071640, Zm00023ab085140, Zm00023ab126810, Zm00023ab152010, Zm00023ab171540, Zm00023ab174370, Zm00023ab267310, Zm00023ab290690, Zm00023ab387050, Zm00023ab390580, Zm00023ab434890
3. a (2E)-2-enoyl-CoA + H2O <=> a 2,3,4-saturated (3S)-3-hydroxyacyl-CoA (EC 4.2.1.17; ENOYL-COA-HYDRAT-RXN)
   enzyme: enoyl-CoA hydratase, encoded by Zm00023ab023820, Zm00023ab119060, Zm00023ab119070, Zm00023ab209150, Zm00023ab244600, Zm00023ab244630, Zm00023ab256730, Zm00023ab294510, Zm00023ab327910, Zm00023ab350830, Zm00023ab421340
4. a 2,3,4-saturated (3S)-3-hydroxyacyl-CoA + NAD+ <=> a 2,3,4-saturated 3-oxoacyl-CoA + NADH + H+ (EC 1.1.1.35; OHACYL-COA-DEHYDROG-RXN)
   enzyme: 3-hydroxyacyl-CoA dehydrogenase, encoded by Zm00023ab209150, Zm00023ab244600, Zm00023ab244630, Zm00023ab294510, Zm00023ab350830, Zm00023ab380480
5. a 2,3,4-saturated 3-oxoacyl-CoA + coenzyme A => a 2,3,4-saturated fatty acyl CoA + acetyl-CoA (EC 2.3.1.16; KETOACYLCOATHIOL-RXN)
   enzyme: acetyl-CoA C-acyltransferase, encoded by Zm00023ab088530, Zm00023ab228420, Zm00023ab237580, Zm00023ab266460

Genes (27): Zm00023ab071640, Zm00023ab085140, Zm00023ab126810, Zm00023ab152010, Zm00023ab171540, Zm00023ab174370, Zm00023ab267310, Zm00023ab290690, Zm00023ab387050, Zm00023ab390580, Zm00023ab434890, Zm00023ab023820, Zm00023ab119060, Zm00023ab119070, Zm00023ab209150, Zm00023ab244600, Zm00023ab244630, Zm00023ab256730, Zm00023ab294510, Zm00023ab327910, Zm00023ab350830, Zm00023ab421340, Zm00023ab380480, Zm00023ab088530, Zm00023ab228420, Zm00023ab237580, Zm00023ab266460
